Entner-Doudoroff pathway in Rhizobium mesoamericanum STM3625

Class: Carbohydrate metabolism. Proteins placed by automatic annotation (unreviewed entries).

Member: phosphogluconate dehydratase (EC 4.2.1.12). Genes: edd (BN77_1588, K0PSV2)
  6-phospho-D-gluconate = 2-dehydro-3-deoxy-6-phospho-D-gluconate + H2O [RHEA:17277]
